Pathway: Basal transcription factors - Scedosporium apiospermum
KEGG pathway sapo03022
Organism: Scedosporium apiospermum (Eukaryotes > Fungi > Ascomycetes > Sordariomycetes)
The steps and any description are KEGG's general ones. This genome's genes are matched to them by orthology.
Class: Genetic Information Processing > Transcription

Genes:
* SAPIO_CDS1420: hypothetical protein [K03122]
* SAPIO_CDS7241: hypothetical protein [K03123]
* SAPIO_CDS8115: hypothetical protein [K03120]
* SAPIO_CDS5468: Transcription initiation factor TFIID, subunit TAF1 [K23358; EC 2.3.1.48]
* SAPIO_CDS6166: hypothetical protein [K03128]
* SAPIO_CDS8540: hypothetical protein [K14649]
* SAPIO_CDS3396: Uncharacterized protein [K14650]
* SAPIO_CDS1094: Uncharacterized protein [K03134]
* SAPIO_CDS0492: hypothetical protein [K03130]
* SAPIO_CDS3876: hypothetical protein [K03126]
* SAPIO_CDS8285: hypothetical protein [K03131]
* SAPIO_CDS2097: hypothetical protein [K03140]
* SAPIO_CDS10468: hypothetical protein [K03135]
* SAPIO_CDS2863: Uncharacterized protein [K03127]
* SAPIO_CDS0571: TFIIE alpha subunit [K03136]
* SAPIO_CDS9795: Uncharacterized protein [K03138]
* SAPIO_CDS3601: Transcription initiation factor IIF [K03139; EC 5.6.2.-]
* SAPIO_CDS2830: putative RNA polymerase II transcription factor B subunit 1 [K03141]
* SAPIO_CDS5153: TFIIH basal transcription factor complex p47 subunit [K03142]
* SAPIO_CDS6259: RNA polymerase II transcription factor B subunit 2 [K03144]
* SAPIO_CDS9314: DNA helicase [K10843; EC 5.6.2.4]
* SAPIO_CDS3892: hypothetical protein [K10844; EC 5.6.2.3]
* SAPIO_CDS8666: hypothetical protein [K10845]
* SAPIO_CDS0436: Cyclin ccl1 [K06634]
